Polypeptide chain elongation in Acinetobacter pittii PHEA-2

Class: Protein biosynthesis. Proteins placed by automatic annotation (unreviewed entries).

Other members. Genes: efp (BDGL_001890, F0KJV8)
